# Cellular respiration > oxidative phosphorylation > NADH dehydrogenase complex > non-core components > beta subcomplex > NDUFB7 component

Organism: Ostreococcus lucimarinus
Source: MapMan bin assignment (Mercator4 X4, Ensembl Plants 39)

Genes assigned to this bin (1):
- OSTLU_29176 (predicted protein)

Identifier: 2.4.1.4.2.3
Parent bin: Cellular respiration > oxidative phosphorylation > NADH dehydrogenase complex > non-core components > beta subcomplex
